# Biosynthesis of various plant secondary metabolites - Candidatus Blochmanniella pennsylvanica
KEGG pathway bpn00999
Organism: Candidatus Blochmanniella pennsylvanica (Prokaryotes > Bacteria > Enterobacteria > Blochmanniella)
The steps and any description are KEGG's general ones. This genome's genes are matched to them by orthology.
Class: Metabolism > Biosynthesis of other secondary metabolites

[Reactions]
L-Methionine => S-Adenosyl-L-methionine. Orthophosphate + Diphosphate + S-Adenosyl-L-methionine <=> ATP + L-Methionine + H2O (R00177, EC 2.5.1.6). Catalysed by S-adenosylmethionine synthetase: metK (BPEN_259).
3-Dehydroshikimate => 3,5-Dehydroshikimate. 3-Dehydroshikimate + NADP+ <=> 3,5-Dehydroshikimate + NADPH + H+ (R12885, EC 1.1.1.25). Catalysed by shikimate dehydrogenase: aroE (BPEN_228).
